(S)-3-hydroxy-3-methylglutaryl-CoA degradation in Caballeronia choica

Class: Metabolic intermediate metabolism. Proteins placed by automatic annotation (unreviewed entries).

Sub-pathway: acetoacetate from (S)-3-hydroxy-3-methylglutaryl-CoA
Step 1 of 1: hydroxymethylglutaryl-CoA lyase (EC 4.1.3.4). Genes: AWB68_03795 (A0A158JG21), AWB68_04688 (A0A158K1C0)
  (3S)-3-hydroxy-3-methylglutaryl-CoA = acetoacetate + acetyl-CoA [RHEA:24404]
